EMBL GEMs Acetobacter indonesiensis 5H 1: Membrane Lipid Metabolism
Organism: Acetobacter indonesiensis 5H 1
19 reactions and 12 genes.
The model file names no subsystems; reactions are grouped by the subsystem or pathway that their identifiers have in BiGG, VMH, KEGG or MetaCyc, so a group may be only a fragment of its pathway.

1. Acyl-CoA dehydrogenase (dodecanoyl-CoA) (ACOAD5f), EC 1.3.99.3
   Dodecanoyl-CoA (n-C12:0CoA) + FAD -> Trans-Dodec-2-enoyl-CoA + FADH2  (cytosol)

2. 3-hydroxyacyl-CoA dehydratase (3-hydroxydodecanoyl-CoA) (ECOAH5), EC 4.2.1.74
   (S)-3-Hydroxydodecanoyl-CoA <-> Trans-Dodec-2-enoyl-CoA + H2O  (cytosol)

3. 3-hydroxyacyl-CoA dehydrogenase (3-oxohexanoyl-CoA) (HACD2), EC 1.1.1.35
   3-Oxohexanoyl-CoA + H+ + NADH <-> (S)-3-Hydroxyhexanoyl-CoA + NAD+  (cytosol)

4. 3-hydroxyacyl-CoA dehydratase (3-hydroxyhexanoyl-CoA) (ECOAH2), EC 4.2.1.74
   (S)-3-Hydroxyhexanoyl-CoA <-> H2O + Trans-Hex-2-enoyl-CoA  (cytosol)

5. 3-hydroxyacyl-CoA dehydrogenase (3-oxododecanoyl-CoA) (HACD5i), EC 1.1.1.35
   (S)-3-Hydroxydodecanoyl-CoA + NAD+ -> 3-Oxododecanoyl-CoA + H+ + NADH  (cytosol)

6. Acetyl-CoA C-acetyltransferase (ACACT1r), EC 2.3.1.9
   2 Acetyl-CoA <-> Acetoacetyl-CoA + CoA  (cytosol)
   Genes: pcaF [WP_048848078_1]

7. 3-ketoacyl-CoA thiolase (KAT1), EC 2.3.1.9
   Acetoacetyl-CoA + CoA -> 2 Acetyl-CoA  (cytosol)

8. Acetyl-CoA C-acyltransferase (hexanoyl-CoA) (r) (ACACT3r), EC 2.3.1.9
   Acetyl-CoA + Hexanoyl-CoA (n-C6:0CoA) <-> 3-Oxooctanoyl-CoA + CoA  (cytosol)

9. Acetyl-CoA C-acyltransferase (octanoyl-CoA) (r) (ACACT4r), EC 2.3.1.9
   Acetyl-CoA + Octanoyl-CoA (n-C8:0CoA) <-> 3-Oxodecanoyl-CoA + CoA  (cytosol)

10. Acetyl-CoA C-acyltransferase (dodecanoyl-CoA) (r) (ACACT6r), EC 2.3.1.9
   Acetyl-CoA + Dodecanoyl-CoA (n-C12:0CoA) <-> 3-Oxotetradecanoyl-CoA + CoA  (cytosol)

11. Acetyl-CoA carboxylase (ACCOAC), EC 6.4.1.2
   Acetyl-CoA + ATP + Bicarbonate -> ADP + H+ + Malonyl-CoA + Phosphate  (cytosol)
   Genes: AIN02nite_RS01935 [WP_048845493_1] and accC [WP_048846137_1] and accB [WP_048846138_1] and accD [WP_048847432_1]

12. Malonyl-CoA-ACP transacylase (MCOATA), EC 2.3.1.86
   Acyl carrier protein + Malonyl-CoA <-> CoA + Malonyl-[acyl-carrier protein]  (cytosol)
   Genes: fabD [WP_048846794_1] or (AIN02nite_RS03535 [WP_006557907_1] and fabD [WP_048846794_1])

13. Beta-ketoacyl-ACP synthase (KAS14), EC 2.3.1.86
   Acetyl-ACP + H+ + Malonyl-[acyl-carrier protein] -> Acyl carrier protein + Acetoacetyl-ACP + CO2  (cytosol)
   Genes: AIN02nite_RS06780 [WP_048845033_1] or AIN02nite_RS09305 [WP_048847313_1] or fabF [WP_084593607_1]

14. Acetyl-CoA ACP transacylase (ACOATA), EC 2.3.1.86
   Acyl carrier protein + Acetyl-CoA <-> Acetyl-ACP + CoA  (cytosol)
   Genes: AIN02nite_RS06780 [WP_048845033_1] or fabF [WP_084593607_1] or (AIN02nite_RS03535 [WP_006557907_1] and AIN02nite_RS06780 [WP_048845033_1])

15. Beta-ketoacyl-ACP synthase (2) (KAS15), EC 2.3.1.180
   Acetyl-CoA + H+ + Malonyl-[acyl-carrier protein] -> Acetoacetyl-ACP + CO2 + CoA  (cytosol)
   Genes: AIN02nite_RS06780 [WP_048845033_1] or fabF [WP_084593607_1]

16. 3-hydroxy-myristoyl-ACP synthesis (KAS16)
   Dodecanoyl-ACP (n-C12:0ACP) + 2 H+ + Malonyl-[acyl-carrier protein] + NADPH -> (R)-3-Hydroxytetradecanoyl-[acyl-carrier protein] + Acyl carrier protein + CO2 + NADP+  (cytosol)
   Genes: fabG [WP_048846792_1] and fabF [WP_084593607_1]

17. Malonyl-ACP decarboxylase (MACPD), EC 4.1.1.87
   H+ + Malonyl-[acyl-carrier protein] -> Acetyl-ACP + CO2  (cytosol)
   Genes: AIN02nite_RS06780 [WP_048845033_1] or fabF [WP_084593607_1]

18. CDP-Diacylglycerol pyrophostatase (Ecoli) (CDAPPA_EC)
   H2O + 0.02 CDPdiacylglycerol (E coli) -> CMP + 2 H+ + 0.02 Phosphatidate (E.coli)  (cytosol)

19. CDP-Diacylglycerol synthetase (Ecoli) (DASYN_EC)
   CTP + H+ + 0.02 Phosphatidate (E.coli) <-> Diphosphate + 0.02 CDPdiacylglycerol (E coli)  (cytosol)
   Genes: AIN02nite_RS00955 [WP_048844713_1]

Genes: pcaF, AIN02nite_RS01935, accC, accB, accD, AIN02nite_RS06780, fabF, AIN02nite_RS03535, AIN02nite_RS00955, AIN02nite_RS09305, fabG, fabD